Urea degradation in Pseudomonas viridiflava ICMP 13104

Class: Nitrogen metabolism. Proteins placed by automatic annotation (unreviewed entries).

Sub-pathway: CO(2) and NH(3) from urea (urease route)
Step 1 of 1: urease (EC 3.5.1.5). Genes: ureA (AO067_00655, A0A0W0HA42), ureC (AO067_00675, A0A0W0HA52), ureB (AO067_00670, A0A0W0HA55), ureC (AO067_20135, A0A0W0HFE7), ureAB (AO067_20140, A0A0W0HFG7)
  urea + 2 H2O + H(+) = hydrogencarbonate + 2 NH4(+) [RHEA:20557]
